Membrane Lipid Metabolism in Leptospira kirschneri serovar Cynopteri str 3522 CT
Subsystem of EMBL GEMs Leptospira kirschneri serovar Cynopteri str 3522 CT, a genome-scale metabolic model of Leptospira kirschneri serovar Cynopteri str 3522 CT. It holds 52 reactions and 20 genes.
The model file names no subsystems; reactions are grouped by the subsystem or pathway that their identifiers have in BiGG, VMH, KEGG or MetaCyc, so a group may be only a fragment of its pathway.

- Butanoyl-CoA + FAD <=> Crotonoyl-CoA + FADH2 in the cytosol. Acyl-CoA dehydrogenase (butanoyl-CoA) (EC 1.3.99.3), encoded by WP_002152868.1 or WP_004751603.1 or WP_004752996.1 or WP_004753631.1 or WP_016560968.1.
- (S)-3-Hydroxybutanoyl-CoA <=> Crotonoyl-CoA + H2O in the cytosol. 3-hydroxyacyl-CoA dehydratase (3-hydroxybutanoyl-CoA) (EC 4.2.1.55), encoded by WP_004750582.1 or WP_004753131.1 or WP_004755564.1 or WP_004764214.1 or WP_016560328.1.
- FAD + Hexanoyl-CoA (n-C6:0CoA) <=> FADH2 + Trans-Hex-2-enoyl-CoA in the cytosol. Acyl-CoA dehydrogenase (hexanoyl-CoA) (EC 1.3.99.3), encoded by WP_002152868.1 or WP_004751603.1 or WP_004752996.1 or WP_004753631.1 or WP_016560968.1.
- (S)-3-Hydroxyhexanoyl-CoA <=> H2O + Trans-Hex-2-enoyl-CoA in the cytosol. 3-hydroxyacyl-CoA dehydratase (3-hydroxyhexanoyl-CoA) (EC 4.2.1.74), encoded by WP_004750582.1 or WP_004753131.1 or WP_004754476.1 or WP_004755564.1 or WP_004764214.1 or WP_016560328.1.
- FAD + Octanoyl-CoA (n-C8:0CoA) <=> FADH2 + Trans-Oct-2-enoyl-CoA in the cytosol. Acyl-CoA dehydrogenase (octanoyl-CoA) (EC 1.3.99.3), encoded by WP_002152868.1 or WP_004751603.1 or WP_004753631.1 or WP_016560968.1.
- (S)-3-Hydroxyoctanoyl-CoA <=> H2O + Trans-Oct-2-enoyl-CoA in the cytosol. 3-hydroxyacyl-CoA dehydratase (3-hydroxyoctanoyl-CoA) (EC 4.2.1.74), encoded by WP_004750582.1 or WP_004753131.1 or WP_004754476.1 or WP_004755564.1 or WP_004764214.1 or WP_016560328.1.
- Dodecanoyl-CoA (n-C12:0CoA) + FAD => Trans-Dodec-2-enoyl-CoA + FADH2 in the cytosol. Acyl-CoA dehydrogenase (dodecanoyl-CoA) (EC 1.3.99.3), encoded by WP_002152868.1 or WP_004751603.1 or WP_004753631.1 or WP_016560968.1.
- (S)-3-Hydroxydodecanoyl-CoA <=> Trans-Dodec-2-enoyl-CoA + H2O in the cytosol. 3-hydroxyacyl-CoA dehydratase (3-hydroxydodecanoyl-CoA) (EC 4.2.1.74), encoded by WP_004750582.1 or WP_004753131.1 or WP_004755564.1 or WP_004764214.1 or WP_016560328.1.
- FAD + Tetradecanoyl-CoA (n-C14:0CoA) <=> FADH2 + Trans-Tetradec-2-enoyl-CoA in the cytosol. Acyl-CoA dehydrogenase (tetradecanoyl-CoA) (EC 1.3.99.3), encoded by WP_002152868.1 or WP_004751603.1 or WP_004753631.1 or WP_016560968.1.
- Tetradecenoyl-CoA (n-C14:1CoA) <=> Trans-Tetradec-2-enoyl-CoA in the cytosol. 3-cis-2-trans-enoyl-CoA isomerase (EC 5.3.3.8), encoded by WP_004750582.1 or WP_004753131.1 or WP_004758689.1 or WP_004764214.1 or WP_016560328.1.
- (S)-3-Hydroxytetradecanoyl-CoA <=> H2O + Trans-Tetradec-2-enoyl-CoA in the cytosol. 3-hydroxyacyl-CoA dehydratase (3-hydroxytetradecanoyl-CoA) (EC 4.2.1.74), encoded by WP_004750582.1 or WP_004753131.1 or WP_004754476.1 or WP_004755564.1 or WP_004764214.1 or WP_016560328.1.
- FAD + Stearoyl-CoA (n-C18:0CoA) <=> FADH2 + Trans-Octadec-2-enoyl-CoA in the cytosol. Acyl-CoA dehydrogenase (octadecanoyl-CoA), encoded by WP_002152868.1 or WP_004751603.1 or WP_004753631.1 or WP_016560968.1.
- Octadecenoyl-CoA (n-C18:1CoA) <=> Trans-Octadec-2-enoyl-CoA in the cytosol. 3-cis-2-trans-enoyl-CoA isomerase (EC 5.3.3.8), encoded by WP_004750582.1 or WP_004753131.1 or WP_004758689.1 or WP_004764214.1 or WP_016560328.1.
- (S)-3-Hydroxyoctadecanoyl-CoA <=> H2O + Trans-Octadec-2-enoyl-CoA in the cytosol. 3-hydroxyacyl-CoA dehydratase (3-hydroxyoctadecanoyl-CoA) (EC 4.2.1.134), encoded by WP_004750582.1 or WP_004753131.1 or WP_004764214.1 or WP_016560328.1.
- Hexadecenoyl-CoA (n-C16:1CoA) <=> Trans-Hexadec-2-enoyl-CoA in the cytosol. 3-cis-2-trans-enoyl-CoA isomerase (EC 5.3.3.8), encoded by WP_004750582.1 or WP_004753131.1 or WP_004758689.1 or WP_004764214.1 or WP_016560328.1.
- FAD + Palmitoyl-CoA (n-C16:0CoA) <=> FADH2 + Trans-Hexadec-2-enoyl-CoA in the cytosol. Acyl-CoA dehydrogenase (hexadecanoyl-CoA) (EC 1.3.99.3), encoded by WP_002152868.1 or WP_004751603.1 or WP_004753631.1 or WP_016560968.1.
- (S)-3-Hydroxyhexadecanoyl-CoA <=> H2O + Trans-Hexadec-2-enoyl-CoA in the cytosol. 3-hydroxyacyl-CoA dehydratase (3-hydroxyhexadecanoyl-CoA) (EC 4.2.1.74), encoded by WP_004750582.1 or WP_004753131.1 or WP_004754476.1 or WP_004755564.1 or WP_004764214.1 or WP_016560328.1.
- (S)-3-Hydroxyoctadecanoyl-CoA + NAD+ => 3-Oxooctadecanoyl-CoA + H+ + NADH in the cytosol. 3-hydroxyacyl-CoA dehydrogenase (3-oxooctadecanoyl-CoA) (EC 1.1.1.35), encoded by WP_004758689.1.
- 3-Oxooctadecanoyl-CoA + CoA <=> Acetyl-CoA + Palmitoyl-CoA (n-C16:0CoA) in the cytosol. Acetyl-CoA acyltransferase (hexadecanoyl-CoA), (r), encoded by WP_004753655.1 or WP_004760776.1 or WP_004777504.1.
- 2 Acetyl-CoA <=> Acetoacetyl-CoA + CoA in the cytosol. Acetyl-CoA C-acetyltransferase (EC 2.3.1.9), encoded by WP_004750943.1 or WP_004753655.1 or WP_004755582.1 or WP_004760776.1 or WP_004777504.1.
- Acetoacetyl-CoA + H+ + NADH <=> (S)-3-Hydroxybutanoyl-CoA + NAD+ in the cytosol. 3-hydroxyacyl-CoA dehydrogenase (acetoacetyl-CoA) (EC 1.1.1.35), encoded by WP_004755564.1.
- (S)-3-Hydroxybutanoyl-CoA + NAD+ => Acetoacetyl-CoA + H+ + NADH in the cytosol. 3-hydroxyacyl-CoA dehydrogenase (acetoacetyl-CoA) (EC 1.1.1.35), encoded by WP_004758689.1.
- Acetyl-CoA + Butanoyl-CoA <=> 3-Oxohexanoyl-CoA + CoA in the cytosol. Acetyl-CoA C-acyltransferase (butanoyl-CoA) (r) (EC 2.3.1.9), encoded by WP_004753655.1 or WP_004760776.1 or WP_004777504.1.
- 3-Oxohexanoyl-CoA + H+ + NADH <=> (S)-3-Hydroxyhexanoyl-CoA + NAD+ in the cytosol. 3-hydroxyacyl-CoA dehydrogenase (3-oxohexanoyl-CoA) (EC 1.1.1.35), encoded by WP_004755564.1.
- (S)-3-Hydroxyhexanoyl-CoA + NAD+ => 3-Oxohexanoyl-CoA + H+ + NADH in the cytosol. 3-hydroxyacyl-CoA dehydrogenase (3-oxohexanoyl-CoA) (EC 1.1.1.35), encoded by WP_004758689.1.
- Acetyl-CoA + Hexanoyl-CoA (n-C6:0CoA) <=> 3-Oxooctanoyl-CoA + CoA in the cytosol. Acetyl-CoA C-acyltransferase (hexanoyl-CoA) (r) (EC 2.3.1.9), encoded by WP_004753655.1 or WP_004760776.1 or WP_004777504.1.
- 3-Oxooctanoyl-CoA + H+ + NADH <=> (S)-3-Hydroxyoctanoyl-CoA + NAD+ in the cytosol. 3-hydroxyacyl-CoA dehydrogenase (3-oxooctanoyl-CoA) (EC 1.1.1.35), encoded by WP_004755564.1.
- (S)-3-Hydroxyoctanoyl-CoA + NAD+ => 3-Oxooctanoyl-CoA + H+ + NADH in the cytosol. 3-hydroxyacyl-CoA dehydrogenase (3-oxooctanoyl-CoA) (EC 1.1.1.35), encoded by WP_004758689.1.
- Acetyl-CoA + Octanoyl-CoA (n-C8:0CoA) <=> 3-Oxodecanoyl-CoA + CoA in the cytosol. Acetyl-CoA C-acyltransferase (octanoyl-CoA) (r) (EC 2.3.1.9), encoded by WP_004753655.1 or WP_004760776.1 or WP_004777504.1.
- 3-Oxodecanoyl-CoA + H+ + NADH <=> (S)-3-Hydroxydecanoyl-CoA + NAD+ in the cytosol. 3-hydroxyacyl-CoA dehydrogenase (3-oxodecanoyl-CoA) (EC 1.1.1.35), encoded by WP_004755564.1.
- (S)-3-Hydroxydecanoyl-CoA <=> Trans-Dec-2-enoyl-CoA + H2O in the cytosol. 3-hydroxyacyl-CoA dehydratase (3-hydroxydecanoyl-CoA) (EC 4.2.1.74), encoded by WP_004750582.1 or WP_004753131.1 or WP_004754476.1 or WP_004755564.1 or WP_004764214.1 or WP_016560328.1.
- Decanoyl-CoA (n-C10:0CoA) + FAD <=> Trans-Dec-2-enoyl-CoA + FADH2 in the cytosol. Acyl-CoA dehydrogenase (decanoyl-CoA) (EC 1.3.99.3), encoded by WP_002152868.1 or WP_004751603.1 or WP_004753631.1 or WP_016560968.1.
- (S)-3-Hydroxydecanoyl-CoA + NAD+ => 3-Oxodecanoyl-CoA + H+ + NADH in the cytosol. 3-hydroxyacyl-CoA dehydrogenase (3-oxodecanoyl-CoA) (EC 1.1.1.35), encoded by WP_004758689.1.
- Acetyl-CoA + Dodecanoyl-CoA (n-C12:0CoA) <=> 3-Oxotetradecanoyl-CoA + CoA in the cytosol. Acetyl-CoA C-acyltransferase (dodecanoyl-CoA) (r) (EC 2.3.1.9), encoded by WP_004753655.1 or WP_004760776.1 or WP_004777504.1.
- 3-Oxotetradecanoyl-CoA + H+ + NADH <=> (S)-3-Hydroxytetradecanoyl-CoA + NAD+ in the cytosol. 3-hydroxyacyl-CoA dehydrogenase (3-oxotetradecanoyl-CoA) (EC 1.1.1.35), encoded by WP_004755564.1.
- (S)-3-Hydroxytetradecanoyl-CoA + NAD+ => 3-Oxotetradecanoyl-CoA + H+ + NADH in the cytosol. 3-hydroxyacyl-CoA dehydrogenase (3-oxotetradecanoyl-CoA) (EC 1.1.1.35), encoded by WP_004758689.1.
- Acetyl-CoA + Tetradecanoyl-CoA (n-C14:0CoA) <=> 3-Oxohexadecanoyl-CoA + CoA in the cytosol. Acetyl-CoA C-acyltransferase (tetradecanoyl-CoA) (r) (EC 2.3.1.9), encoded by WP_004753655.1 or WP_004760776.1 or WP_004777504.1.
- 3-Oxohexadecanoyl-CoA + H+ + NADH <=> (S)-3-Hydroxyhexadecanoyl-CoA + NAD+ in the cytosol. 3-hydroxyacyl-CoA dehydrogenase (3-oxohexadecanoyl-CoA) (EC 1.1.1.35), encoded by WP_004755564.1.
- (S)-3-Hydroxyhexadecanoyl-CoA + NAD+ => 3-Oxohexadecanoyl-CoA + H+ + NADH in the cytosol. 3-hydroxyacyl-CoA dehydrogenase (3-oxohexadecanoyl-CoA) (EC 1.1.1.35), encoded by WP_004758689.1.
- Acetyl-CoA + ATP + Bicarbonate => ADP + H+ + Malonyl-CoA + Phosphate in the cytosol. Acetyl-CoA carboxylase (EC 6.4.1.2), no gene assigned.
- Acyl carrier protein + Malonyl-CoA <=> CoA + Malonyl-[acyl-carrier protein] in the cytosol. Malonyl-CoA-ACP transacylase (EC 2.3.1.86), no gene assigned.
- Acetoacetyl-ACP + 14 H+ + 4 Malonyl-[acyl-carrier protein] + 10 NADPH => 4 Acyl carrier protein + 4 CO2 + Dodecanoyl-ACP (n-C12:0ACP) + 5 H2O + 10 NADP+ in the cytosol. Fatty acid biosynthesis (n-C12:0), no gene assigned.
- Acyl carrier protein + Acetyl-CoA <=> Acetyl-ACP + CoA in the cytosol. Acetyl-CoA ACP transacylase (EC 2.3.1.86), encoded by WP_004763008.1 or (WP_000753030.1 and WP_004763008.1).
- Acetyl-ACP + H+ + Malonyl-[acyl-carrier protein] => Acyl carrier protein + Acetoacetyl-ACP + CO2 in the cytosol. Beta-ketoacyl-ACP synthase (EC 2.3.1.86), encoded by WP_004763008.1.
- Acetoacetyl-ACP + 16 H+ + 5 Malonyl-[acyl-carrier protein] + 11 NADPH => 5 Acyl carrier protein + 5 CO2 + 6 H2O + 11 NADP+ + Cis-tetradec-7-enoyl-[acyl-carrier protein] (n-C14:1) in the cytosol. Fatty acid biosynthesis (n-C14:1), no gene assigned.
- Acetyl-CoA + H+ + Malonyl-[acyl-carrier protein] => Acetoacetyl-ACP + CO2 + CoA in the cytosol. Beta-ketoacyl-ACP synthase (2) (EC 2.3.1.180), encoded by WP_004763008.1.
- H+ + Malonyl-[acyl-carrier protein] => Acetyl-ACP + CO2 in the cytosol. Malonyl-ACP decarboxylase (EC 4.1.1.87), encoded by WP_004763008.1.
- 3-Oxododecanoyl-CoA + CoA => Acetyl-CoA + Decanoyl-CoA (n-C10:0CoA) in the cytosol. Acetyl-CoA C-acyltransferase (decanoyl-CoA) (r) (EC 2.3.1.9), encoded by WP_004753655.1 or WP_004760776.1 or WP_004777504.1.
- H2O + 0.02 CDPdiacylglycerol (E coli) => CMP + 2 H+ + 0.02 Phosphatidate (E.coli) in the cytosol. CDP-Diacylglycerol pyrophostatase (Ecoli), no gene assigned.
- CTP + H+ + 0.02 Phosphatidate (E.coli) <=> Diphosphate + 0.02 CDPdiacylglycerol (E coli) in the cytosol. CDP-Diacylglycerol synthetase (Ecoli), encoded by WP_004762477.1.
- 3-Oxododecanoyl-CoA + H+ + NADH <=> (S)-3-Hydroxydodecanoyl-CoA + NAD+ in the cytosol. 3-hydroxyacyl-CoA dehydrogenase (3-oxododecanoyl-CoA) (EC 1.1.1.35), encoded by WP_004755564.1.
- (S)-3-Hydroxydodecanoyl-CoA + NAD+ => 3-Oxododecanoyl-CoA + H+ + NADH in the cytosol. 3-hydroxyacyl-CoA dehydrogenase (3-oxododecanoyl-CoA) (EC 1.1.1.35), encoded by WP_004758689.1.